CDP-diacylglycerol degradation in Klebsiella michiganensis KCTC 1686

Class: Phospholipid metabolism. Proteins placed by automatic annotation (unreviewed entries).

Sub-pathway: phosphatidate from CDP-diacylglycerol
Step 1 of 1: CDP-diacylglycerol diphosphatase (EC 3.6.1.26). Genes: cdh (KOX_06055, A0A0H3H3E2)
  a CDP-1,2-diacyl-sn-glycerol + H2O = a 1,2-diacyl-sn-glycero-3-phosphate + CMP + 2 H(+) [RHEA:15221]
